Nitric oxide reduction in Pectobacterium fontis

Class: Nitrogen metabolism. Proteins placed by automatic annotation (unreviewed entries).

Member. Genes: norW (OI69_08555, A0A7V8IJI1)
  2 reduced [nitric oxide reductase rubredoxin domain] + NAD(+) + H(+) = 2 oxidized [nitric oxide reductase rubredoxin domain] + NADH [RHEA:42960]
Other members. Genes: norR (OI69_08565, A0A7V8IJC1), norV (OI69_08560, A0A7V8IJC9)
